One subsystem of EMBL GEMs Bacillus shackletonii LMG 18435, a genome-scale metabolic model of Bacillus shackletonii LMG 18435: 90 reactions and 95 genes.
The model file names no subsystems; reactions are grouped by the subsystem or pathway that their identifiers have in BiGG, VMH, KEGG or MetaCyc, so a group may be only a fragment of its pathway.

- Apoprotein + CoA -> Acyl carrier protein + H+ + Adenosine 3',5'-bisphosphate in the cytosol. Acyl-carrier protein synthase (EC 2.7.8.7), encoded by WP_055741349.1.
- Chorismate + L-Glutamine -> 4-amino-4-deoxychorismate + L-Glutamate in the cytosol. 4-amino-4-deoxychorismate synthase (EC 2.6.1.85), encoded by WP_055740116.1.
- 4-amino-4-deoxychorismate -> 4-Aminobenzoate + H+ + Pyruvate in the cytosol. 4-aminobenzoate synthase (EC 4.1.3.38), encoded by WP_055740116.1 or WP_055741179.1.
- Glyceraldehyde 3-phosphate + H+ + Pyruvate -> CO2 + 1-deoxy-D-xylulose 5-phosphate in the cytosol. 1-deoxy-D-xylulose 5-phosphate synthase (EC 2.2.1.7), encoded by WP_055739323.1.
- 1-deoxy-D-xylulose 5-phosphate + H+ + NADPH -> 2-C-methyl-D-erythritol 4-phosphate + NADP+ in the cytosol. 1-deoxy-D-xylulose reductoisomerase (EC 1.1.1.267), encoded by WP_055740379.1.
- 2-C-methyl-D-erythritol 4-phosphate + CTP + H+ -> 4-(cytidine 5'-diphospho)-2-C-methyl-D-erythritol + Diphosphate in the cytosol. 2-C-methyl-D-erythritol 4-phosphate cytidylyltransferase (EC 2.7.7.60), encoded by WP_055737778.1 or WP_083489566.1.
- 4-(cytidine 5'-diphospho)-2-C-methyl-D-erythritol + ATP -> 2-phospho-4-(cytidine 5'-diphospho)-2-C-methyl-D-erythritol + ADP + H+ in the cytosol. 4-(cytidine 5'-diphospho)-2-C-methyl-D-erythritol kinase (EC 2.7.1.148), encoded by WP_055741675.1.
- 2-phospho-4-(cytidine 5'-diphospho)-2-C-methyl-D-erythritol -> 2-C-methyl-D-erythritol 2,4-cyclodiphosphate + CMP in the cytosol. 2-C-methyl-D-erythritol 2,4-cyclodiphosphate synthase (EC 4.6.1.12), encoded by WP_055737779.1.
- 2-C-methyl-D-erythritol 2,4-cyclodiphosphate + NADH -> 1-hydroxy-2-methyl-2-(E)-butenyl 4-diphosphate + H2O + NAD+ in the cytosol. 2C-methyl-D-erythritol 2,4 cyclodiphosphate dehydratase, encoded by WP_055739260.1.
- H+ + 1-hydroxy-2-methyl-2-(E)-butenyl 4-diphosphate + NADH -> Dimethylallyl diphosphate + H2O + NAD+ in the cytosol. 1-hydroxy-2-methyl-2-(E)-butenyl 4-diphosphate reductase (dmpp) (EC 1.17.1.2), encoded by WP_055739253.1 or WP_055739426.1.
- Dimethylallyl diphosphate + Isopentenyl diphosphate -> Geranyl diphosphate + Diphosphate in the cytosol. Dimethylallyltranstransferase (EC 2.5.1.1), encoded by WP_055741190.1.
- Geranyl diphosphate + Isopentenyl diphosphate -> Farnesyl diphosphate + Diphosphate in the cytosol. Geranyltranstransferase (EC 2.5.1.10), encoded by WP_055741190.1.
- Farnesyl diphosphate + 5 Isopentenyl diphosphate -> All-trans-Octaprenyl diphosphate + 5 Diphosphate in the cytosol. Octaprenyl pyrophosphate synthase (EC 2.5.1.90), no gene assigned.
- 1,4-Dihydroxy-2-naphthoate + All-trans-Octaprenyl diphosphate -> 2-Demethylmenaquinone 8 + CO2 + H+ + Diphosphate in the cytosol. 1,4-dihydroxy-2-naphthoate octaprenyltransferase, no gene assigned.
- 2-Demethylmenaquinone 8 + S-Adenosyl-L-methionine -> S-Adenosyl-L-homocysteine + H+ + Menaquinone 8 in the cytosol. S-adenosylmethione:2-demethylmenaquinone methyltransferase, encoded by WP_055742509.1.
- Farnesyl diphosphate + 8 Isopentenyl diphosphate -> 8 Diphosphate + Undecaprenyl diphosphate in the cytosol. Undecaprenyl diphosphate synthase (EC 2.5.1, 2.5.1.31, 2.5.1.), encoded by WP_083489351.1.
- Isopentenyl diphosphate <-> Dimethylallyl diphosphate in the cytosol. Isopentenyl-diphosphate D-isomerase (EC 5.3.3.2), encoded by WP_055741573.1.
- H+ + 1-hydroxy-2-methyl-2-(E)-butenyl 4-diphosphate + NADH -> H2O + Isopentenyl diphosphate + NAD+ in the cytosol. 1-hydroxy-2-methyl-2-(E)-butenyl 4-diphosphate reductase (ipdp) (EC 1.17.1.2), encoded by WP_055739253.1 or WP_055739426.1.
- ATP + Dihydropteroate + L-Glutamate -> ADP + 7,8-Dihydrofolate + H+ + Phosphate in the cytosol. Dihydrofolate synthase (EC 6.3.2.17), encoded by WP_055741175.1 or WP_055742264.1 or WP_055742265.1.
- 7,8-Dihydrofolate + H+ + NADPH <-> NADP+ + 5,6,7,8-Tetrahydrofolate in the cytosol. Dihydrofolate reductase (EC 1.5.1.3), encoded by WP_055739504.1.
- ATP + L-Glutamate + TRNA (Glu) -> AMP + L-Glutamyl-tRNA(Glu) + Diphosphate in the cytosol. Glutamyl-tRNA synthetase (EC 6.1.1.24), encoded by WP_055737780.1 or WP_055741600.1.
- L-Glutamyl-tRNA(Glu) + H+ + NADPH -> L-Glutamate 1-semialdehyde + NADP+ + TRNA (Glu) in the cytosol. Glutamyl-tRNA reductase (EC 1.2.1.70), encoded by WP_055739104.1.
- L-Glutamate 1-semialdehyde <-> 5-Amino-4-oxopentanoate in the cytosol. Glutamate-1-semialdehyde aminotransferase (EC 5.4.3.8), encoded by WP_055739109.1 or WP_055741914.1.
- 2 5-Amino-4-oxopentanoate -> H+ + 2 H2O + Porphobilinogen in the cytosol. Porphobilinogen synthase (EC 4.2.1.24), encoded by WP_055739108.1.
- H2O + 4 Porphobilinogen -> Hydroxymethylbilane + 4 Ammonium in the cytosol. Hydroxymethylbilane synthase (EC 4.3.1.8), encoded by WP_055739106.1.
- Hydroxymethylbilane -> H2O + Uroporphyrinogen III in the cytosol. Uroporphyrinogen-III synthase (EC 4.2.1.75), encoded by WP_055739107.1.
- 4 H+ + Uroporphyrinogen III -> 4 CO2 + Coproporphyrinogen III in the cytosol. Uroporphyrinogen decarboxylase (uroporphyrinogen III) (EC 4.1.1.37), encoded by WP_055740858.1.
- Coproporphyrinogen III + 2 H+ + O2 -> 2 CO2 + 2 H2O + Protoporphyrinogen IX in the cytosol. Coproporphyrinogen oxidase (O2 required) (EC 1.3.3.3), encoded by WP_055739223.1.
- 1.5 O2 + Protoporphyrinogen IX -> 3 H2O + Protoporphyrin in the cytosol. Protoporphyrinogen oxidase (aerobic) (EC 1.3.3.4), encoded by WP_055741419.1 or WP_055741973.1.
- Fe2+ + Protoporphyrin -> 2 H+ + Protoheme in the cytosol. Ferrochelatase (EC 4.99.1.1), no gene assigned.
- 2-Demethylmenaquinol 8 + S-Adenosyl-L-methionine -> S-Adenosyl-L-homocysteine + H+ + Menaquinol 8 in the cytosol. S-adenosylmethione:2-demthylmenaquinole methyltransferase (menaquinone 8) (EC 2.1.1.163), encoded by WP_055740249.1 or WP_055742509.1.
- 5-Amino-6-(5'-phosphoribosylamino)uracil + H+ + NADPH -> 5-Amino-6-(5'-phosphoribitylamino)uracil + NADP+ in the cytosol. 5-amino-6-(5-phosphoribosylamino)uracil reductase (EC 1.1.1.193), encoded by WP_055740670.1.
- 5-Amino-6-(5'-phosphoribitylamino)uracil + H2O -> 4-(1-D-Ribitylamino)-5-aminouracil + Phosphate in the cytosol. Pyrimidine phosphatase (EC 3.1.3.-), no gene assigned.
- 4-(1-D-Ribitylamino)-5-aminouracil + 3,4-dihydroxy-2-butanone 4-phosphate -> 6,7-Dimethyl-8-(1-D-ribityl)lumazine + 2 H2O + Phosphate in the cytosol. Riboflavin synthase (EC 2.5.1.78), encoded by WP_055740668.1 or (WP_055740668.1 and WP_055740669.1).
- 2 6,7-Dimethyl-8-(1-D-ribityl)lumazine -> 4-(1-D-Ribitylamino)-5-aminouracil + Riboflavin in the cytosol. Riboflavin synthase (EC 2.5.1.9), encoded by WP_055740668.1 or (WP_055740668.1 and WP_055740669.1).
- ATP + Riboflavin -> ADP + FMN + H+ in the cytosol. Riboflavin kinase (EC 2.7.1.26), encoded by WP_055740369.1.
- ATP + FMN + H+ -> FAD + Diphosphate in the cytosol. FMN adenylyltransferase (EC 2.7.7.2), encoded by WP_055740369.1.
- FMN + H+ + NADH -> Reduced FMN + NAD+ in the cytosol. FMN reductase (EC 1.5.1.42), encoded by WP_055738239.1 or WP_055739909.1.
- FMN + H+ + NADPH -> Reduced FMN + NADP+ in the cytosol. FMN reductase (EC 1.5.1.39), encoded by WP_055738239.1.
- L-Aspartate + H+ -> Beta-Alanine + CO2 in the cytosol. Aspartate 1-decarboxylase (EC 4.1.1.15), encoded by WP_055739465.1 or WP_055741050.1.
- Beta-Alanine + ATP + (R)-Pantoate -> AMP + H+ + (R)-Pantothenate + Diphosphate in the cytosol. Pantothenate synthase (EC 6.3.2.1), encoded by WP_055739464.1.
- ATP + (R)-Pantothenate -> D-4'-Phosphopantothenate + ADP + H+ in the cytosol. Pantothenate kinase (EC 2.7.1.33), encoded by WP_055741698.1 or WP_083489180.1.
- L-Aspartate + O2 -> H+ + Hydrogen peroxide + Iminoaspartate in the cytosol. L-aspartate oxidase (EC 1.4.3.16), encoded by WP_055739145.1.
- Dihydroxyacetone phosphate + Iminoaspartate -> 2 H2O + Phosphate + Quinolinate in the cytosol. Quinolinate synthase (EC 2.5.1.72), encoded by WP_055739147.1.
- 2 H+ + 5-Phospho-alpha-D-ribose 1-diphosphate + Quinolinate -> CO2 + Nicotinate D-ribonucleotide + Diphosphate in the cytosol. Nicotinate-nucleotide diphosphorylase (carboxylating) (EC 2.4.2.19), encoded by WP_055739146.1.
- Dethiobiotin + 2 Sulfur <-> Biotin + Hydrogen sulfide in the cytosol. Biotin synthase (EC 2.8.1.6), no gene assigned.
- Chorismate -> 4-Hydroxybenzoate + Pyruvate in the cytosol. Chorismate pyruvate lyase (EC 4.1.3.40), encoded by WP_055741933.1.
- D-Ribulose 5-phosphate -> 3,4-dihydroxy-2-butanone 4-phosphate + Formate + H+ in the cytosol. 3,4-Dihydroxy-2-butanone-4-phosphate synthase (EC 4.1.99.12), encoded by WP_055741015.1 or WP_083489374.1.
- FAD + H+ + NADH -> FADH2 + NAD+ in the cytosol. FAD reductase (EC 1.5.1.45), encoded by WP_055739759.1.
- Oxidized glutathione + H+ + NADPH <-> 2 Reduced glutathione + NADP+ in the cytosol. Glutathione oxidoreductase (EC 1.8.1.7), no gene assigned.
- Reduced glutathione + H2O -> Cys-Gly + L-Glutamate in the periplasm. Glutathione hydralase (periplasmic) (EC 3.4.19, 3.4.19.13), no gene assigned.
- GTP + H2O -> 2-Amino-4-hydroxy-6-(erythro-1,2,3-trihydroxypropyl)dihydropteridine triphosphate + Formate + H+ in the cytosol. GTP cyclohydrolase I (EC 3.5.4.16), encoded by WP_055739899.1 or WP_055741198.1 or WP_055742250.1.
- 2-Amino-4-hydroxy-6-(erythro-1,2,3-trihydroxypropyl)dihydropteridine triphosphate + H2O -> Dihydroneopterin monophosphate + H+ + Diphosphate in the cytosol. Dihydroneopterin triphosphate pyrophosphatase (EC 3.6.1.67), encoded by WP_055739282.1 or WP_055739407.1 or WP_055739910.1 or WP_055740145.1.
- Dihydroneopterin monophosphate + H2O -> Dihydroneopterin + Phosphate in the cytosol. Dihydroneopterin monophosphate dephosphorylase (EC 3.6.1.-), encoded by WP_055739407.1 or WP_055740145.1.
- ATP + GTP -> AMP + Guanosine 3'-diphosphate 5'-triphosphate + H+ in the cytosol. GTP diphosphokinase (EC 2.7.6.5), encoded by WP_055739164.1 or WP_055740770.1.
- Guanosine 3'-diphosphate 5'-triphosphate + H2O -> GTP + Diphosphate in the cytosol. Guanosine 3'-diphosphate 5'-triphosphate 3'-diphosphatase (EC 3.1.7.2), no gene assigned.
- 4-Methyl-5-(2-hydroxyethyl)-thiazole + ATP -> 4-Methyl-5-(2-phosphoethyl)-thiazole + ADP + H+ in the cytosol. Hydroxyethylthiazole kinase (EC 2.7.1.50), encoded by WP_055741976.1.
- 2-Methyl-4-amino-5-hydroxymethylpyrimidine diphosphate + 4-Methyl-5-(2-phosphoethyl)-thiazole + H+ -> Diphosphate + Thiamin monophosphate in the cytosol. Thiamine-phosphate diphosphorylase (EC 2.5.1.3), encoded by WP_055741234.1 or WP_055741974.1.
- ATP + Thiamin monophosphate -> ADP + Thiamine diphosphate in the cytosol. Thiamine-phosphate kinase (EC 2.7.4.16), no gene assigned.
- H2O + Thiamine diphosphate -> H+ + Phosphate + Thiamin monophosphate in the cytosol. Thiamin pyrophosphatase (EC 3.6.1.15), encoded by WP_055740203.1.
- 2 H2O + Thiamine diphosphate -> H+ + 2 Phosphate + Thiamin in the cytosol. Acidphosphatase (EC 3.1.3.2), no gene assigned.
- 4-Amino-5-hydroxymethyl-2-methylpyrimidine + ATP -> 4-Amino-2-methyl-5-phosphomethylpyrimidine + ADP + H+ in the cytosol. Hydroxymethylpyrimidine kinase (ATP) (EC 2.7.1.49), encoded by WP_055741469.1 or WP_055741975.1.
- 4-Amino-2-methyl-5-phosphomethylpyrimidine + ATP -> 2-Methyl-4-amino-5-hydroxymethylpyrimidine diphosphate + ADP in the cytosol. Phosphomethylpyrimidine kinase (EC 2.7.4.7), encoded by WP_055741469.1 or WP_055741975.1.
- 2-Methyl-4-amino-5-hydroxymethylpyrimidine diphosphate + H2O -> 4-Amino-2-methyl-5-phosphomethylpyrimidine + H+ + Phosphate in the cytosol. 2-Methyl-4-amino-5-hydroxymethylpyrimidine diphosphatase, encoded by WP_055740203.1.
- Chorismate <-> Isochorismate in the cytosol. Isochorismate synthase (EC 5.4.4.2), encoded by WP_055738952.1.
- 3-Methyl-2-oxobutanoate + H2O + 5,10-Methylenetetrahydrofolate -> 2-Dehydropantoate + 5,6,7,8-Tetrahydrofolate in the cytosol. 3-methyl-2-oxobutanoate hydroxymethyltransferase (EC 2.1.2.11), encoded by WP_055739463.1.
- 2-Dehydropantoate + H+ + NADPH -> NADP+ + (R)-Pantoate in the cytosol. 2-dehydropantoate 2-reductase (EC 1.1.1.169), encoded by WP_055738005.1 or WP_055740512.1 or WP_055741858.1.
- H2O + NAD+ -> AMP + 2 H+ + NMN in the cytosol. NAD diphosphatase (EC 3.6.1.9), encoded by WP_055741739.1 or WP_083489199.1.
- ATP + H+ + NMN -> NAD+ + Diphosphate in the cytosol. Nicotinamide-nucleotide adenylyltransferase (EC 2.7.7.18), encoded by WP_055739211.1.
- ATP + NAD+ -> ADP + H+ + NADP+ in the cytosol. NAD kinase (EC 2.7.1.23), encoded by WP_055740769.1.
- ATP + Deamino-NAD+ + Ammonium -> AMP + H+ + NAD+ + Diphosphate in the cytosol. NAD synthase (nh3) (EC 6.3.1.5), encoded by WP_055741299.1.
- H2O + Nicotinamide -> Nicotinate + Ammonium in the cytosol. Nicotinamidase (EC 3.5.1.19), encoded by WP_055739632.1 or WP_055740178.1 or WP_055741301.1 or WP_055741992.1.
- N-((R)-4-Phosphopantothenoyl)-L-cysteine + H+ -> CO2 + Pantetheine 4'-phosphate in the cytosol. Phosphopantothenoylcysteine decarboxylase (EC 4.1.1.36), encoded by WP_055740466.1.
- ATP + H+ + Pantetheine 4'-phosphate -> Dephospho-CoA + Diphosphate in the cytosol. Pantetheine-phosphate adenylyltransferase (EC 2.7.7.3), encoded by WP_055740523.1.
- ATP + Dephospho-CoA -> ADP + CoA + H+ in the cytosol. Dephospho-CoA kinase (EC 2.7.1.24), encoded by WP_055741171.1.
- ATP + N Ribosylnicotinamide C11H15N2O5 -> ADP + H+ + NMN in the cytosol. Ribosylnicotinamide kinase (EC 2.7.1.22), encoded by WP_055742060.1.
- 2-Succinyl-6-hydroxy-2,4-cyclohexadiene-1-carboxylate -> H2O + O-Succinylbenzoate in the cytosol. O-succinylbenzoate-CoA synthase (EC 4.2.1.113), encoded by WP_055741128.1.
- ATP + CoA + O-Succinylbenzoate -> AMP + Diphosphate + O-Succinylbenzoyl-CoA in the cytosol. O-succinylbenzoate-CoA ligase (EC 6.2.1.26), encoded by WP_055738955.1.
- O-Succinylbenzoyl-CoA -> CoA + 1,4-Dihydroxy-2-naphthoate in the cytosol. Naphthoate synthase (EC 4.1.3.36), encoded by WP_055738954.1.
- 5'-Deoxyadenosine + H2O -> 5'-deoxyribose + Adenine in the cytosol. 5'-deoxyadenosine nuclosidase, no gene assigned.
- [2Fe-2S] iron-sulfur cluster + S-Adenosyl-L-methionine + Dethiobiotin -> [2Fe-1S] desulfurated iron-sulfur cluster + Biotin + 5'-Deoxyadenosine + H+ + L-Methionine in the cytosol. Biotin synthase, no gene assigned.
- [2Fe-1S] desulfurated iron-sulfur cluster + IscS with bound sulfur + IscU scaffold protein -> 4 H+ + IscS sulfur acceptor protein + IscU with bound [2Fe-2S] cluster in the cytosol. ISC [2Fe-2S] regeneration, encoded by (WP_055738911.1 and WP_055739179.1) or (WP_055738924.1 and WP_055739179.1).
- L-Cysteine + IscS sulfur acceptor protein -> L-Alanine + IscS with bound sulfur in the cytosol. ISC Cysteine desulfuration, encoded by WP_055739179.1.
- 4 H+ + IscU with bound [2Fe-2S] cluster -> [2Fe-2S] iron-sulfur cluster + IscU scaffold protein in the cytosol. ISC [2Fe-2S] Transfer, encoded by (WP_055738911.1 and WP_055738927.1) or (WP_055738924.1 and WP_055739179.1).
- H2O + Pyridoxamine 5'-phosphate -> Phosphate + Pyridoxamine in the cytosol. Hypothetical enyme (EC 3.1.3.74), encoded by WP_055738921.1.
- ATP + Pyridoxamine -> ADP + H+ + Pyridoxamine 5'-phosphate in the cytosol. Pyridoxamine kinase (EC 2.7.1.35), no gene assigned.
- H2O + Pyridoxine 5'-phosphate -> Phosphate + Pyridoxine in the cytosol. Pyridoxine 5-phosphate phosphatase (EC 3.1.3.74), encoded by WP_055738921.1 or WP_055739706.1.
- ATP + Pyridoxine -> ADP + H+ + Pyridoxine 5'-phosphate in the cytosol. Pyridoxine kinase (EC 2.7.1.35), no gene assigned.
- ATP + Pyridoxal -> ADP + H+ + Pyridoxal 5'-phosphate in the cytosol. Pyridoxal kinase (EC 2.7.1.35), no gene assigned.
- H2O + Pyridoxal 5'-phosphate -> Phosphate + Pyridoxal in the cytosol. Pyridoxal 5-phosphate phosphatase (EC 3.1.3.74), encoded by WP_055738921.1 or WP_055739706.1 or WP_055741120.1 or WP_055741476.1.

Subsystem: Cofactor and Prosthetic Group Biosynthesis